Pyruvate metabolism - Abyssibius alkaniclasticus
KEGG pathway aalk00620
Organism: Abyssibius alkaniclasticus (Prokaryotes > Bacteria > Alphaproteobacteria > Abyssibius)
Projected from a reference pathway through KEGG orthologs, so not all of it need apply to this organism.
Class: Metabolism > Carbohydrate metabolism

Pyruvate oxidation, pyruvate => acetyl-CoA (module M00307, complete in this genome)
(1) Pyruvate + Thiamin diphosphate => 2-(alpha-Hydroxyethyl)thiamine diphosphate. Pyruvate + Thiamin diphosphate <=> 2-(alpha-Hydroxyethyl)thiamine diphosphate + CO2 (R00014, EC 1.2.4.1). Catalysed by pyruvate dehydrogenase E1 component subunit alpha: pdhA (LGT41_0014065); pyruvate dehydrogenase E1 component subunit beta: LGT41_0014070.
(2) 2-(alpha-Hydroxyethyl)thiamine diphosphate + Enzyme N6-(lipoyl)lysine <=> [Dihydrolipoyllysine-residue acetyltransferase] S-acetyldihydrolipoyllysine + Thiamin diphosphate (R03270, EC 1.2.4.1). Catalysed by pyruvate dehydrogenase E1 component subunit alpha: pdhA; pyruvate dehydrogenase E1 component subunit beta: LGT41_0014070.
(3) [Dihydrolipoyllysine-residue acetyltransferase] S-acetyldihydrolipoyllysine <=> Acetyl-CoA + Enzyme N6-(dihydrolipoyl)lysine. Acetyl-CoA + Enzyme N6-(dihydrolipoyl)lysine <=> CoA + [Dihydrolipoyllysine-residue acetyltransferase] S-acetyldihydrolipoyllysine (R02569, EC 2.3.1.12). Catalysed by pyruvate dehydrogenase E2 component (dihydrolipoyllysine-residue acetyltransferase): LGT41_0014075.
Alternative to steps 1-3: Pyruvate => Acetyl-CoA. Pyruvate + CoA + NAD+ <=> Acetyl-CoA + CO2 + NADH + H+ (R00209, EC 1.2.1.104). Catalysed by pyruvate dehydrogenase E1 component subunit alpha: pdhA; pyruvate dehydrogenase E1 component subunit beta: LGT41_0014070; dihydrolipoyl dehydrogenase: lpdA (LGT41_0002570), lpdA (LGT41_0012750); pyruvate dehydrogenase E2 component (dihydrolipoyllysine-residue acetyltransferase): LGT41_0014075.
(4) Enzyme N6-(dihydrolipoyl)lysine <=> Enzyme N6-(lipoyl)lysine. Enzyme N6-(dihydrolipoyl)lysine + NAD+ <=> Enzyme N6-(lipoyl)lysine + NADH + H+ (R07618, EC 1.8.1.4). Catalysed by dihydrolipoyl dehydrogenase: lpdA.

CAM (Crassulacean acid metabolism), light (module M00169, complete in this genome)
(1) (S)-Malate <=> Pyruvate + CO2. (S)-Malate + NADP+ <=> Pyruvate + CO2 + NADPH + H+ (R00216, EC 1.1.1.40). Catalysed by malate dehydrogenase (oxaloacetate-decarboxylating)(NADP+): LGT41_0003965, LGT41_0013655.
(2) Pyruvate <=> Phosphoenolpyruvate. ATP + Pyruvate + Orthophosphate <=> AMP + Phosphoenolpyruvate + Diphosphate (R00206, EC 2.7.9.1). Catalysed by pyruvate, orthophosphate dikinase: LGT41_0015230.

Further reactions
Acetyl phosphate <=> Acetate. ATP + Acetate <=> ADP + Acetyl phosphate (R00315, EC 2.7.2.1). Catalysed by acetate kinase: LGT41_0007705.
Oxaloacetate <=> (S)-Malate. (S)-Malate + NAD+ <=> Oxaloacetate + NADH + H+ (R00342, EC 1.1.1.37). Catalysed by malate dehydrogenase: mdh (LGT41_0002085).
Phosphoenolpyruvate => Pyruvate. ATP + Pyruvate <=> ADP + Phosphoenolpyruvate (R00200, EC 2.7.1.40). Catalysed by pyruvate kinase: pyk (LGT41_0000875).
Acetate <=> Acetyl adenylate. ATP + Acetate <=> Diphosphate + Acetyl adenylate (R00316, EC 6.2.1.1). Catalysed by acetyl-CoA synthetase: acs (LGT41_0006555), LGT41_0014530.
Acetyl adenylate <=> Acetyl-CoA. Acetyl adenylate + CoA <=> AMP + Acetyl-CoA (R00236, EC 6.2.1.1). Catalysed by acetyl-CoA synthetase: acs, LGT41_0014530.
Acetyl-CoA => Acetoacetyl-CoA. 2 Acetyl-CoA <=> CoA + Acetoacetyl-CoA (R00238, EC 2.3.1.9). Catalysed by acetyl-CoA C-acetyltransferase: LGT41_0000705, LGT41_0000950, LGT41_0008615, LGT41_0013545.
Acetyl-CoA => (S)-Malate. (S)-Malate + CoA <=> Acetyl-CoA + H2O + Glyoxylate (R00472, EC 2.3.3.9). Catalysed by malate synthase: LGT41_0009005.
Pyruvate => Oxaloacetate. ATP + Pyruvate + HCO3- <=> ADP + Orthophosphate + Oxaloacetate (R00344, EC 6.4.1.1). Catalysed by pyruvate carboxylase: LGT41_0011350.
Acetyl-CoA => Malonyl-CoA. ATP + Acetyl-CoA + HCO3- <=> ADP + Orthophosphate + Malonyl-CoA (R00742, EC 6.4.1.2). Catalysed by acetyl-CoA carboxylase, biotin carboxylase subunit: accC (LGT41_0012820); acetyl-CoA carboxylase carboxyl transferase subunit alpha: LGT41_0000620; acetyl-CoA carboxylase carboxyl transferase subunit beta: accD (LGT41_0004445); acetyl-CoA carboxylase biotin carboxyl carrier protein: accB (LGT41_0012815).
Acetyl-CoA => alpha-Isopropylmalate. alpha-Isopropylmalate + CoA <=> Acetyl-CoA + 3-Methyl-2-oxobutanoic acid + H2O (R01213, EC 2.3.3.13). Catalysed by 2-isopropylmalate synthase: cimA (LGT41_0011800), LGT41_0015325.
(R)-Lactate => Pyruvate. (R)-Lactate + 2 Ferricytochrome c <=> Pyruvate + 2 Ferrocytochrome c + 2 H+ (R00197, EC 1.1.2.4). Catalysed by D-lactate dehydrogenase (cytochrome): LGT41_0008900.
Oxaloacetate <=> Phosphoenolpyruvate. ATP + Oxaloacetate <=> ADP + Phosphoenolpyruvate + CO2 (R00341, EC 4.1.1.49). Catalysed by phosphoenolpyruvate carboxykinase (ATP): LGT41_0000485.
Phosphoenolpyruvate => Pyruvate. Nucleoside triphosphate + Pyruvate <=> NDP + Phosphoenolpyruvate (R02320, EC 2.7.1.40). Catalysed by pyruvate kinase: pyk.
(S)-Malate <=> Fumarate. (S)-Malate <=> Fumarate + H2O (R01082, EC 4.2.1.2). Catalysed by fumarate hydratase, class II: fumC (LGT41_0004900).
(S)-Lactate => Pyruvate. (S)-Lactate + 2 Ferricytochrome c <=> Pyruvate + 2 Ferrocytochrome c + 2 H+ (R00196, EC 1.1.2.3). Catalysed by L-lactate dehydrogenase (cytochrome): LGT41_0006740.
Acetaldehyde <=> Acetyl-CoA. Acetaldehyde + CoA + NAD+ <=> Acetyl-CoA + NADH + H+ (R00228, EC 1.2.1.10). Catalysed by acetaldehyde dehydrogenase: LGT41_0005355.
Acetaldehyde <=> Acetate. Acetaldehyde + NAD+ + H2O <=> Acetate + NADH + H+ (R00710, EC 1.2.1.3). Catalysed by aldehyde dehydrogenase (NAD+): LGT41_0007285, LGT41_0008305, LGT41_0008325, LGT41_0014315.
Ethanol <=> Acetaldehyde. Ethanol + NAD+ <=> Acetaldehyde + NADH + H+ (R00754, EC 1.1.1.1). Catalysed by S-(hydroxymethyl)glutathione dehydrogenase / alcohol dehydrogenase: LGT41_0005950.
(R)-S-Lactoylglutathione => (R)-Lactate. (R)-S-Lactoylglutathione + H2O <=> Glutathione + (R)-Lactate (R01736, EC 3.1.2.6). Catalysed by hydroxyacylglutathione hydrolase: gloB (LGT41_0001680).
(R)-Lactaldehyde <=> Methylglyoxal. (R)-Lactaldehyde + NAD+ <=> Methylglyoxal + NADH + H+ (R02527, EC 1.1.1.79). Catalysed by glyoxylate/hydroxypyruvate reductase: LGT41_0015355.
(R)-S-Lactoylglutathione <=> Methylglyoxal. (R)-S-Lactoylglutathione <=> Glutathione + Methylglyoxal (R02530, EC 4.4.1.5). Catalysed by lactoylglutathione lyase: LGT41_0004945.

Compounds on the reference map, across all species
Pyruvate; Acetyl-CoA; Acetate; Oxaloacetate; Succinate; Formate; Thiamin diphosphate; Phosphoenolpyruvate; Malonyl-CoA; Acetaldehyde; Fumarate; (S)-Malate; (S)-Lactate; Acetyl phosphate; (R)-Lactate; Acetoacetyl-CoA; (S)-Lactaldehyde; Ethanol; Methylglyoxal; (R)-Lactaldehyde; (R)-2-Hydroxybutane-1,2,4-tricarboxylate; (R)-2-Ethylmalate; alpha-Isopropylmalate; Acetylenedicarboxylate; (R)-S-Lactoylglutathione; 2-Hydroxyethylenedicarboxylate; 2-(alpha-Hydroxyethyl)thiamine diphosphate; Acetyl adenylate; 2-Propylmalate; Enzyme N6-(lipoyl)lysine; Enzyme N6-(dihydrolipoyl)lysine; [Dihydrolipoyllysine-residue acetyltransferase] S-acetyldihydrolipoyllysine

Modules complete in this genome
Pyruvate oxidation, pyruvate => acetyl-CoA (M00307)
CAM (Crassulacean acid metabolism), light (M00169)

Related pathways
Glycolysis / Gluconeogenesis; Citrate cycle (TCA cycle); Fatty acid biosynthesis; Alanine, aspartate and glutamate metabolism; Glycine, serine and threonine metabolism; Valine, leucine and isoleucine biosynthesis; Lysine biosynthesis; Glyoxylate and dicarboxylate metabolism; Propanoate metabolism; Butanoate metabolism; Nicotinate and nicotinamide metabolism
